Glycolysis / Gluconeogenesis in Porphyrobacter donghaensis CCH1 A1
Subsystem of EMBL GEMs Porphyrobacter donghaensis CCH1 A1, a genome-scale metabolic model of Porphyrobacter donghaensis CCH1 A1. It holds 21 reactions and 23 genes.
The model file names no subsystems; reactions are grouped by the subsystem or pathway that their identifiers have in BiGG, VMH, KEGG or MetaCyc, so a group may be only a fragment of its pathway.

1. Alcohol dehydrogenase (ethanol, NADP) (ALCD2y), EC 1.1.1.1, 1.1.1.184, 1.1.1.2
   Ethanol + NADP+ ⇌ Acetaldehyde + H+ + NADPH  (cytosol)
   Genes: WP_073975423.1

2. Enolase (ENO), EC 4.2.1.11
   D-Glycerate 2-phosphate ⇌ H2O + Phosphoenolpyruvate  (cytosol)
   Genes: WP_073973793.1

3. Pyruvate kinase (PYK), EC 2.7.1.40
   ADP + H+ + Phosphoenolpyruvate → ATP + Pyruvate  (cytosol)
   Genes: WP_073973366.1 or WP_073974838.1

4. Pyruvate-ferredoxin oxidoreductase (POR_syn), EC 1.2.7.1, 1.2.7.11
   CoA + Pyruvate + 2 Oxidized ferredoxin → Acetyl-CoA + CO2 + H+ + 2 Reduced ferredoxin  (cytosol)

5. Fructose-bisphosphate aldolase (FBA), EC 4.1.2.13
   D-Fructose 1,6-bisphosphate ⇌ Dihydroxyacetone phosphate + Glyceraldehyde 3-phosphate  (cytosol)
   Genes: WP_073974941.1

6. Triose-phosphate isomerase (TPI), EC 5.3.1.1
   Dihydroxyacetone phosphate ⇌ Glyceraldehyde 3-phosphate  (cytosol)
   Genes: WP_073973801.1

7. Fructose 6-phosphate aldolase (F6PA), EC 4.1.2
   D-Fructose 6-phosphate ⇌ Dihydroxyacetone + Glyceraldehyde 3-phosphate  (cytosol)

8. Glyceraldehyde-3-phosphate dehydrogenase (GAPD), EC 1.2.1.59
   Glyceraldehyde 3-phosphate + NAD+ + Phosphate ⇌ 3-Phospho-D-glyceroyl phosphate + H+ + NADH  (cytosol)
   Genes: WP_073974945.1

9. Phosphoglycerate kinase (PGK), EC 2.7.2.3
   3-Phospho-D-glycerate + ATP ⇌ 3-Phospho-D-glyceroyl phosphate + ADP  (cytosol)
   Genes: WP_073973801.1 or WP_073974944.1

10. Fructose-bisphosphatase (FBP), EC 3.1.3.11
   D-Fructose 1,6-bisphosphate + H2O → D-Fructose 6-phosphate + Phosphate  (cytosol)
   Genes: WP_073975292.1 or WP_073975454.1

11. Glucose 6 phosphate isomerase (G6PI3), EC 5.3.1.9
   Beta D glucose 6 phosphate ⇌ D-Fructose 6-phosphate  (cytosol)
   Genes: WP_073974349.1

12. Glucose-6-phosphate isomerase (PGI), EC 5.3.1.9
   D-Glucose 6-phosphate ⇌ D-Fructose 6-phosphate  (cytosol)
   Genes: WP_073974349.1

13. Hexokinase (D-glucose:ATP) (HEX1), EC 2.7.1.2
   ATP + D-Glucose → ADP + D-Glucose 6-phosphate + H+  (cytosol)
   Genes: WP_073975737.1 or WP_081096416.1

14. PEPCK re (PEPCK_re), EC 4.1.1.32
   GTP + Oxaloacetate → CO2 + GDP + Phosphoenolpyruvate  (cytosol)
   Genes: WP_073973821.1

15. Phosphoglycerate mutase (PGM), EC 5.4.2.12
   D-Glycerate 2-phosphate ⇌ 3-Phospho-D-glycerate  (cytosol)
   Genes: WP_066653350.1 or WP_073974211.1 or WP_073974215.1

16. 1,4-alpha-glucan branching enzyme (glycogen -> bglycogen) (GLBRAN2), EC 2.4.1.18
   Glycogen → Branching glycogen  (cytosol)
   Genes: WP_073973462.1

17. Glycogen phosphorylase (GLCP2), EC 2.4.1.1
   Branching glycogen + Phosphate → D-Glucose 1-phosphate  (cytosol)
   Genes: WP_081095244.1

18. Glucose-1-phosphate adenylyltransferase (GLGC), EC 2.7.7.27
   ATP + D-Glucose 1-phosphate + H+ → ADPglucose + Diphosphate  (cytosol)
   Genes: WP_073975872.1 or WP_073976977.1

19. Glycogen synthase (ADPGlc) (GLCS1), EC 2.4.1.21
   ADPglucose → ADP + Glycogen + H+  (cytosol)
   Genes: WP_073975838.1

20. Glycogen phosphorylase (GLCP)
   Glycogen + Phosphate → D-Glucose 1-phosphate  (cytosol)
   Genes: WP_073973462.1 or WP_081095244.1

21. Glycogen debranching enzyme (bglycogen -> glycogen) (GLDBRAN2), EC 2.4.1.18
   Branching glycogen → Glycogen  (cytosol)
   Genes: WP_073976976.1